7,8-dihydroneopterin triphosphate biosynthesis in Rhodovulum imhoffii

Class: Cofactor biosynthesis. Proteins placed by automatic annotation (unreviewed entries).

Sub-pathway: 7,8-dihydroneopterin triphosphate from GTP
Step 1 of 1: GTP cyclohydrolase I (EC 3.5.4.16). Genes: folE2 (C8N32_11225, A0A2T5BQM7)
  GTP + H2O = 7,8-dihydroneopterin 3'-triphosphate + formate + H(+) [RHEA:17473]
